LOC104116190 targets
Nicotiana tomentosiformis, PlantRegMap

Genes with the motif in their promoter (590):
LOC104084539 LOC104084649 LOC104084924 LOC104085047 LOC104085062 LOC104085126 LOC104085406 LOC104085418 LOC104085427 LOC104085533 LOC104085541 LOC104085562 LOC104085643 LOC104085747 LOC104085935 LOC104086107 LOC104086314 LOC104086323 LOC104086412 LOC104086490 LOC104086599 LOC104086689 LOC104086717 LOC104086789 LOC104086873
LOC104086915 LOC104086919 LOC104087071 LOC104087078 LOC104087115 LOC104087250 LOC104087268 LOC104087281 LOC104087314 LOC104087352 LOC104087406 LOC104087719 LOC104087726 LOC104087825 LOC104087856 LOC104087937 LOC104087999 LOC104088068 LOC104088299 LOC104088361 LOC104088433 LOC104088434 LOC104088639 LOC104088717 LOC104088844
LOC104088878 LOC104088890 LOC104088962 LOC104089002 LOC104089268 LOC104089300 LOC104089334 LOC104089418 LOC104089429 LOC104089510 LOC104089558 LOC104089577 LOC104089601 LOC104089636 LOC104089648 LOC104089794 LOC104089800 LOC104089955 LOC104090060 LOC104090139 LOC104090187 LOC104090201 LOC104090245 LOC104090315 LOC104090333
LOC104090352 LOC104090399 LOC104090414 LOC104090472 LOC104090630 LOC104090674 LOC104090675 LOC104090848 LOC104091035 LOC104091069 LOC104091125 LOC104091157 LOC104091256 LOC104091273 LOC104091309 LOC104091321 LOC104091325 LOC104091423 LOC104091428 LOC104091456 LOC104091458 LOC104091482 LOC104091593 LOC104091600 LOC104091615
LOC104091617 LOC104091748 LOC104091836 LOC104091854 LOC104091863 LOC104091882 LOC104091895 LOC104091902 LOC104091903 LOC104091970 LOC104092036 LOC104092144 LOC104092169 LOC104092304 LOC104092314 LOC104092512 LOC104092522 LOC104092546 LOC104092547 LOC104092647 LOC104092936 LOC104093036 LOC104093090 LOC104093091 LOC104093154
LOC104093192 LOC104093208 LOC104093210 LOC104093211 LOC104093341 LOC104093384 LOC104093429 LOC104093555 LOC104093663 LOC104093755 LOC104093884 LOC104093886 LOC104094013 LOC104094067 LOC104094098 LOC104094118 LOC104094135 LOC104094262 LOC104094331 LOC104094348 LOC104094381 LOC104094391 LOC104094473 LOC104094521 LOC104094576
LOC104094661 LOC104094746 LOC104094794 LOC104094858 LOC104094883 LOC104094885 LOC104094904 LOC104094917 LOC104094998 LOC104095041 LOC104095089 LOC104095299 LOC104095308 LOC104095532 LOC104095579 LOC104095584 LOC104095623 LOC104095640 LOC104095739 LOC104095763 LOC104095804 LOC104095933 LOC104095970 LOC104096068 LOC104096080
LOC104096111 LOC104096296 LOC104096420 LOC104096476 LOC104096477 LOC104096587 LOC104096640 LOC104096752 LOC104096773 LOC104096790 LOC104096795 LOC104096825 LOC104096889 LOC104096933 LOC104096942 LOC104096968 LOC104097014 LOC104097060 LOC104097077 LOC104097113 LOC104097247 LOC104097303 LOC104097317 LOC104097405 LOC104097447
LOC104097499 LOC104097509 LOC104097765 LOC104097835 LOC104097912 LOC104097934 LOC104098132 LOC104098136 LOC104098208 LOC104098295 LOC104098317 LOC104098333 LOC104098363 LOC104098367 LOC104098473 LOC104098602 LOC104098695 LOC104098768 LOC104098795 LOC104098920 LOC104098978 LOC104099171 LOC104099249 LOC104099322 LOC104099717
LOC104099742 LOC104099761 LOC104099819 LOC104099849 LOC104099865 LOC104099866 LOC104100220 LOC104100348 LOC104100651 LOC104100744 LOC104100746 LOC104100787 LOC104100796 LOC104100821 LOC104100823 LOC104100843 LOC104100983 LOC104100991 LOC104101048 LOC104101113 LOC104101117 LOC104101156 LOC104101170 LOC104101205 LOC104101250
LOC104101278 LOC104101316 LOC104101353 LOC104101369 LOC104101385 LOC104101477 LOC104101536 LOC104101688 LOC104101767 LOC104101782 LOC104101823 LOC104101976 LOC104102018 LOC104102043 LOC104102178 LOC104102206 LOC104102252 LOC104102292 LOC104102293 LOC104102316 LOC104102362 LOC104102637 LOC104102737 LOC104102767 LOC104103037
LOC104103051 LOC104103201 LOC104103215 LOC104103310 LOC104103338 LOC104103576 LOC104103592 LOC104103643 LOC104103758 LOC104103843 LOC104103867 LOC104103904 LOC104103927 LOC104104014 LOC104104245 LOC104104304 LOC104104455 LOC104104489 LOC104104504 LOC104104530 LOC104104581 LOC104104618 LOC104104694 LOC104104888 LOC104105020
LOC104105022 LOC104105042 LOC104105337 LOC104105339 LOC104105368 LOC104105438 LOC104105519 LOC104105529 LOC104105699 LOC104105769 LOC104105788 LOC104105868 LOC104105898 LOC104105911 LOC104105998 LOC104106002 LOC104106121 LOC104106222 LOC104106360 LOC104106384 LOC104106464 LOC104106489 LOC104106504 LOC104106539 LOC104106565
LOC104106568 LOC104106584 LOC104106599 LOC104106626 LOC104106632 LOC104106682 LOC104106692 LOC104106780 LOC104106793 LOC104106868 LOC104106903 LOC104106922 LOC104106927 LOC104107183 LOC104107264 LOC104107271 LOC104107459 LOC104107492 LOC104107504 LOC104107579 LOC104107591 LOC104107612 LOC104107645 LOC104107660 LOC104107665
LOC104107670 LOC104107683 LOC104107848 LOC104107921 LOC104108002 LOC104108141 LOC104108154 LOC104108174 LOC104108235 LOC104108288 LOC104108355 LOC104108461 LOC104108489 LOC104108568 LOC104108582 LOC104108615 LOC104108688 LOC104108693 LOC104108767 LOC104108971 LOC104109008 LOC104109064 LOC104109390 LOC104109392 LOC104109399
LOC104109446 LOC104109488 LOC104109513 LOC104109646 LOC104109721 LOC104109735 LOC104109761 LOC104109970 LOC104110036 LOC104110079 LOC104110138 LOC104110339 LOC104110390 LOC104110395 LOC104110411 LOC104110424 LOC104110441 LOC104110475 LOC104110479 LOC104110539 LOC104110590 LOC104110675 LOC104110915 LOC104110960 LOC104111017
LOC104111125 LOC104111132 LOC104111150 LOC104111266 LOC104111367 LOC104111380 LOC104111414 LOC104111477 LOC104111609 LOC104111636 LOC104111652 LOC104111703 LOC104111722 LOC104111729 LOC104111793 LOC104111798 LOC104111873 LOC104111993 LOC104112315 LOC104112318 LOC104112359 LOC104112366 LOC104112438 LOC104112461 LOC104112478
LOC104112509 LOC104112531 LOC104112570 LOC104112614 LOC104112691 LOC104112770 LOC104113017 LOC104113072 LOC104113191 LOC104113225 LOC104113246 LOC104113254 LOC104113287 LOC104113373 LOC104113442 LOC104113504 LOC104113646 LOC104113739 LOC104113786 LOC104113837 LOC104113853 LOC104113856 LOC104113941 LOC104113966 LOC104114048
LOC104114068 LOC104114088 LOC104114284 LOC104114320 LOC104114362 LOC104114363 LOC104114384 LOC104114422 LOC104114456 LOC104114468 LOC104114475 LOC104114515 LOC104114553 LOC104114575 LOC104114583 LOC104114654 LOC104114742 LOC104114874 LOC104114913 LOC104115005 LOC104115207 LOC104115243 LOC104115313 LOC104115422 LOC104115447
LOC104115483 LOC104115560 LOC104115644 LOC104115744 LOC104115826 LOC104115838 LOC104115866 LOC104115973 LOC104116072 LOC104116118 LOC104116208 LOC104116263 LOC104116342 LOC104116375 LOC104116491 LOC104116518 LOC104116523 LOC104116578 LOC104116604 LOC104116641 LOC104116652 LOC104116654 LOC104116675 LOC104116678 LOC104116709
LOC104116763 LOC104116765 LOC104116787 LOC104116862 LOC104116926 LOC104117048 LOC104117092 LOC104117100 LOC104117170 LOC104117193 LOC104117322 LOC104117335 LOC104117430 LOC104117620 LOC104117648 LOC104117660 LOC104117663 LOC104117669 LOC104117699 LOC104117740 LOC104117744 LOC104117800 LOC104117883 LOC104117965 LOC104118052
LOC104118056 LOC104118181 LOC104118184 LOC104118226 LOC104118261 LOC104118341 LOC104118394 LOC104118581 LOC104118592 LOC104118595 LOC104118638 LOC104118794 LOC104118814 LOC104119088 LOC104119257 LOC104119300 LOC104119306 LOC104119464 LOC104119660 LOC104119667 LOC104119830 LOC104119939 LOC104120009 LOC104120021 LOC104120033
LOC104120064 LOC104120136 LOC104120167 LOC104120230 LOC104120528 LOC104120552 LOC104120619 LOC104120636 LOC104120874 LOC104120949 LOC104120951 LOC104120958 LOC104121142 LOC104121213 LOC104121273 LOC104121481 LOC104121504 LOC104121506 LOC104121625 LOC104121656 ndhF NitoCp088 NitoCp089 NitoCp102 rpl32
TRNAA-AGC TRNAC-GCA TRNAD-GUC TRNAE-UUC TRNAF-GAA TRNAG-GCC TRNAK-CUU TRNAK-UUU TRNAN-AUU TRNAN-GUU TRNAP-AGG TRNAR-CCU TRNAR-UCU trnN ycf1
